Tricarboxylic acid cycle in Heliorestis acidaminivorans

Class: Carbohydrate metabolism. Proteins placed by automatic annotation (unreviewed entries).

Sub-pathway: succinate from succinyl-CoA (ligase route)
Step 1 of 1: succinate--CoA ligase (ADP-forming) (EC 6.2.1.5); succinate--CoA ligase (GDP-forming) (EC 6.2.1.4). Genes: sucD (F9B85_07645, A0A6I0EYQ3), sucC (F9B85_07640, A0A6I0EZQ5)
  succinate + ATP + CoA = succinyl-CoA + ADP + phosphate [RHEA:17661]
  GTP + succinate + CoA = succinyl-CoA + GDP + phosphate [RHEA:22120]

Not placed at a step:
Other members. Genes: F9B85_05230 (A0A6I0F1I9)
